L-arginine biosynthesis in Allochromatium warmingii

Class: Amino-acid biosynthesis. Proteins placed by automatic annotation (unreviewed entries).

Sub-pathway: N(2)-acetyl-L-ornithine from L-glutamate
Step 1 of 4: amino-acid N-acetyltransferase (EC 2.3.1.1). Genes: argA (SAMN05421644_10255, A0A1H3B647)
  L-glutamate + acetyl-CoA = N-acetyl-L-glutamate + CoA + H(+) [RHEA:24292]
Step 1 of 4: amino-acid N-acetyltransferase (EC 2.3.1.1); glutamate N-acetyltransferase (EC 2.3.1.35). Genes: argJ (SAMN05421644_101135, A0A1H3AWU9)
  L-glutamate + acetyl-CoA = N-acetyl-L-glutamate + CoA + H(+) [RHEA:24292]
  N(2)-acetyl-L-ornithine + L-glutamate = N-acetyl-L-glutamate + L-ornithine [RHEA:15349]
Step 2 of 4: acetylglutamate kinase (EC 2.7.2.8). Genes: argB (SAMN05421644_10252, A0A1H3B620)
  N-acetyl-L-glutamate + ATP = N-acetyl-L-glutamyl 5-phosphate + ADP [RHEA:14629]
Step 3 of 4: N-acetyl-gamma-glutamyl-phosphate reductase (EC 1.2.1.38). Genes: argC (SAMN05421644_1444, A0A1H3IGW0)
  N-acetyl-L-glutamate 5-semialdehyde + phosphate + NADP(+) = N-acetyl-L-glutamyl 5-phosphate + NADPH + H(+) [RHEA:21588]
Step 4 of 4: acetylornithine transaminase (EC 2.6.1.11). Genes: argD (SAMN05421644_12538, A0A1H3GMY7)
  N(2)-acetyl-L-ornithine + 2-oxoglutarate = N-acetyl-L-glutamate 5-semialdehyde + L-glutamate [RHEA:18049]

Sub-pathway: carbamoyl phosphate from bicarbonate
Step 1 of 1: carbamoyl-phosphate synthase (glutamine-hydrolyzing) (EC 6.3.5.5). Genes: carA (SAMN05421644_10923, A0A1H3DKJ0)
  hydrogencarbonate + L-glutamine + 2 ATP + H2O = carbamoyl phosphate + L-glutamate + 2 ADP + phosphate + 2 H(+) [RHEA:18633]
  L-glutamine + H2O = L-glutamate + NH4(+) [RHEA:15889]
Step 1 of 1: carbamoyl-phosphate synthase (glutamine-hydrolyzing) (EC 6.3.5.5); carbamoyl-phosphate synthase (ammonia) (EC 6.3.4.16). Genes: carB (SAMN05421644_1556, A0A1H3JAN3)
  hydrogencarbonate + L-glutamine + 2 ATP + H2O = carbamoyl phosphate + L-glutamate + 2 ADP + phosphate + 2 H(+) [RHEA:18633]
  hydrogencarbonate + NH4(+) + 2 ATP = carbamoyl phosphate + 2 ADP + phosphate + 2 H(+) [RHEA:18029]

Sub-pathway: L-arginine from L-ornithine and carbamoyl phosphate
Step 2 of 3: argininosuccinate synthase (EC 6.3.4.5). Genes: argG (SAMN05421644_11010, A0A1H3DW07)
  L-citrulline + L-aspartate + ATP = 2-(N(omega)-L-arginino)succinate + AMP + diphosphate + H(+) [RHEA:10932]
Step 3 of 3: argininosuccinate lyase (EC 4.3.2.1). Genes: argH (SAMN05421644_11646, A0A1H3F589)
  2-(N(omega)-L-arginino)succinate = fumarate + L-arginine [RHEA:24020]
